Pathway: C5-Branched dibasic acid metabolism - Salipiger profundus
KEGG pathway tpro00660
Organism: Salipiger profundus (Prokaryotes > Bacteria > Alphaproteobacteria > Salipiger)
Derived from the reference map by orthology, which does not show that the pathway is active here.
Class: Metabolism > Carbohydrate metabolism

Isoleucine biosynthesis, pyruvate => 2-oxobutanoate (module M00535, partly present):
1. Pyruvate => (R)-2-Methylmalate. Reaction R07399. No gene is listed for this step.
2. (R)-2-Methylmalate <=> 2-Methylmaleate. (R)-2-Methylmalate <=> 2-Methylmaleate + H2O (R03896, EC 4.2.1.35). Catalysed by 3-isopropylmalate/(R)-2-methylmalate dehydratase large subunit: Ga0080559_TMP1273; 3-isopropylmalate/(R)-2-methylmalate dehydratase small subunit: Ga0080559_TMP1271.
3. 2-Methylmaleate <=> D-erythro-3-Methylmalate. 2-Methylmaleate + H2O <=> D-erythro-3-Methylmalate (R03898, EC 4.2.1.35). Catalysed by 3-isopropylmalate/(R)-2-methylmalate dehydratase large subunit: Ga0080559_TMP1273; 3-isopropylmalate/(R)-2-methylmalate dehydratase small subunit: Ga0080559_TMP1271.
4. D-erythro-3-Methylmalate <=> 2-Oxobutanoate. 2-Oxobutanoate + CO2 + NADH + H+ <=> D-erythro-3-Methylmalate + NAD+ (R00994, EC 1.1.1.85). Catalysed by 3-isopropylmalate dehydrogenase: Ga0080559_TMP1266.

Further reactions:
- Pyruvate => Parapyruvate. Parapyruvate <=> 2 Pyruvate (R00008, EC 4.1.3.17). Catalysed by 4-hydroxy-4-methyl-2-oxoglutarate aldolase: Ga0080559_TMP3337.
- Pyruvate => (S)-2-Acetolactate. (S)-2-Acetolactate + CO2 <=> 2 Pyruvate (R00226, EC 2.2.1.6). Catalysed by acetolactate synthase I/II/III large subunit: Ga0080559_TMP1226, Ga0080559_TMP317, Ga0080559_TMP3431, Ga0080559_TMP755, Ga0080559_TMP845; acetolactate synthase I/III small subunit: Ga0080559_TMP3430.
- Propanoyl-CoA + Glyoxylate <=> L-erythro-3-Methylmalyl-CoA (R00934, EC 4.1.3.24). Catalysed by malyl-CoA/(S)-citramalyl-CoA lyase: Ga0080559_TMP1541.
- L-erythro-3-Methylmalyl-CoA <=> 2-Methylfumaryl-CoA. L-erythro-3-Methylmalyl-CoA <=> 2-Methylfumaryl-CoA + H2O (R05076, EC 4.2.1.148). Catalysed by 2-methylfumaryl-CoA hydratase: Ga0080559_TMP1133.
- Itaconate <=> Itaconyl-CoA. ATP + Itaconate + CoA <=> ADP + Orthophosphate + Itaconyl-CoA (R02404, EC 6.2.1.5). Catalysed by succinyl-CoA synthetase alpha subunit: Ga0080559_TMP1143; succinyl-CoA synthetase beta subunit: Ga0080559_TMP1141.
- (3S)-Citramalyl-CoA <=> Pyruvate. (3S)-Citramalyl-CoA <=> Acetyl-CoA + Pyruvate (R00237, EC 4.1.3.25). Catalysed by malyl-CoA/(S)-citramalyl-CoA lyase: Ga0080559_TMP1541.
